Tetrahydrofolylpolyglutamate biosynthesis in Cannabis sativa

Class: Cofactor biosynthesis. Proteins placed by automatic annotation (unreviewed entries).

Member: tetrahydrofolate synthase (EC 6.3.2.17). Genes: G4B88_017812 (A0A7J6DNS1), G4B88_016188 (A0A7J6EYH1), LOC115706452 (A0A803P0X3), evm.TU.03.1941 (A0A803P799)
  (6S)-5,6,7,8-tetrahydrofolyl-(gamma-L-Glu)(n) + L-glutamate + ATP = (6S)-5,6,7,8-tetrahydrofolyl-(gamma-L-Glu)(n+1) + ADP + phosphate + H(+) [RHEA:10580]
